# RNA processing > RNA decay > deadenylation-dependent mechanism > LARP1 XRN4-exoribonuclease cofactor

Organism: Ostreococcus lucimarinus
Source: MapMan bin assignment (Mercator4 X4, Ensembl Plants 39)

Genes assigned to this bin (1):
- OSTLU_41993 (predicted protein)

Identifier: 16.8.3.4
Parent bin: RNA processing > RNA decay > deadenylation-dependent mechanism
